Pathway: Base excision repair - Vibrio iocasae
KEGG pathway vic03410
Organism: Vibrio iocasae (Prokaryotes > Bacteria > other Gammaproteobacteria > Vibrio)
Projected from a reference pathway through KEGG orthologs, so not all of it need apply to this organism.
Only part of this genome's gene assignments is listed here.
Class: Genetic Information Processing > Replication and repair

## Genes
- xthA (SNR28_19725): exodeoxyribonuclease III [K01142; EC 3.1.11.2]
- nfo (SNR28_23445): deoxyribonuclease IV [K01151; EC 3.1.21.2]
- ligA (SNR28_21675): DNA ligase (NAD+) [K01972; EC 6.5.1.2]
- polA (SNR28_09840): DNA polymerase I [K02335; EC 2.7.7.7]
- mutY (SNR28_11485): A/G-specific adenine glycosylase [K03575; EC 3.2.2.31]
- ung (SNR28_23440): uracil-DNA glycosylase [K03648; EC 3.2.2.27]
- recJ (SNR28_23605): single-stranded-DNA-specific exonuclease [K07462; EC 3.1.-.-]
- mutM (SNR28_10180): formamidopyrimidine-DNA glycosylase [K10563; EC 3.2.2.23, 4.2.99.18]
- nth (SNR28_21080): endonuclease III [K10773; EC 3.2.2.-, 4.2.99.18]
